Organism: Homo sapiens

Predicted complexes listed under this subunit:
1. DNPH1, [this subunit] [hu.MAP3]
2. DNPH1, [this subunit], KCNRG, CABP5 [hu.MAP3]

Subunit: FOSL1